(R,R)-butane-2,3-diol biosynthesis in Photobacterium malacitanum

Class: Polyol metabolism. Proteins placed by automatic annotation (unreviewed entries).

Sub-pathway: (R,R)-butane-2,3-diol from pyruvate
Step 2 of 3: acetolactate decarboxylase (EC 4.1.1.5). Genes: aldB (PMAL9190_03813, A0A1Y6MT15)
  (2S)-2-acetolactate + H(+) = (R)-acetoin + CO2 [RHEA:21580]
